Quorum sensing - Pectobacterium sinaloense
KEGG pathway psia02024
Organism: Pectobacterium sinaloense (Prokaryotes > Bacteria > Enterobacteria > Pectobacterium)
Genes are placed on KEGG's reference pathway by orthology. The organism may not use every step.
Only part of this genome's gene assignments is listed here.
Class: Cellular Processes > Cellular community - prokaryotes

## Interactions and regulation (reference wiring, genes placed by orthology)
  qseC activates qseB by phosphorylation.
  crp induces expression of zur.

## Genes
  ribA (ACSJGL_06540): GTP cyclohydrolase II [K01497; EC 3.5.4.25]
  ACSJGL_08705: anthranilate synthase component 1 [K01657; EC 4.1.3.27]
  livH (ACSJGL_19010): branched-chain amino acid transport system permease protein [K01997]
  secE (ACSJGL_16875): preprotein translocase subunit SecE [K03073]
  secG (ACSJGL_15200): preprotein translocase subunit SecG [K03075]
  secY (ACSJGL_20565): preprotein translocase subunit SecY [K03076]
  ftsY (ACSJGL_18980): fused signal recognition particle receptor [K03110]
  yajC (ACSJGL_13200): preprotein translocase subunit YajC [K03210]
  qseC (ACSJGL_18235): two-component system, OmpR family, sensor histidine kinase QseC [K07645; EC 2.7.13.3]
  qseB (ACSJGL_18230): two-component system, OmpR family, response regulator QseB [K07666]
  zur (ACSJGL_15465): Fur family transcriptional regulator, zinc uptake regulator [K09823]
  oppF (ACSJGL_08790): oligopeptide transport system ATP-binding protein [K10823]
  crp (ACSJGL_20330): CRP/FNR family transcriptional regulator, cyclic AMP receptor protein [K10914]
  ACSJGL_06935: peptide ABC transporter substrate-binding protein [K15580]
